One subsystem of EMBL GEMs Bacillus aurantiacus DSM 18675, a genome-scale metabolic model of Bacillus aurantiacus DSM 18675: 3 reactions and 6 genes.
The model file names no subsystems; reactions are grouped by the subsystem or pathway that their identifiers have in BiGG, VMH, KEGG or MetaCyc, so a group may be only a fragment of its pathway.

1. Isobutyryl-CoA mutase, EC 5.4.99.13
   Butanoyl-CoA <=> Isobutyryl-CoA  (cytosol)
   Genes: WP_026689351.1 and WP_026689352.1

2. Inositol 2-dehydrogenase, EC 1.1.1.18
   Myo-Inositol + NAD+ => H+ + NADH + 2-Inosose  (cytosol)
   Genes: WP_026688407.1

3. 3-oxoacid CoA-transferase (Succinyl-CoA: acetoacetate), EC 2.8.3.5
   Acetoacetate + Succinyl-CoA => Acetoacetyl-CoA + Succinate  (cytosol)
   Genes: WP_026689035.1 or WP_026689570.1 or (WP_026689035.1 and WP_026689036.1) or (WP_026689035.1 and WP_026689570.1)

Subsystem: Central Metabolism